Clusters of the STRING functional association network
Organism: Monosiga brevicollis

Histone H3 acetylation, and Regulation of protein acetylation: A9UQN2_MONBE, A9URQ8_MONBE, A9V4W3_MONBE, A9V4X9_MONBE, A9VD72_MONBE
Negative regulation of chemotaxis, and IPT domain: A9US56_MONBE, A9UT48_MONBE, A9V2S7_MONBE, A9V668_MONBE, A9VEN9_MONBE
Mixed, incl. Apoptotic factor-mediated response, and Ski complex: A9UPI7_MONBE, A9UPJ1_MONBE, A9UQ39_MONBE, A9USY0_MONBE, A9UUW9_MONBE, A9UUY9_MONBE, A9UVW9_MONBE, A9UWP9_MONBE, A9UXU8_MONBE, A9UYS7_MONBE, A9UZ19_MONBE, A9UZX2_MONBE, A9V2I3_MONBE, A9V2N6_MONBE, A9V6Y7_MONBE, A9V8A8_MONBE, A9V8B2_MONBE, A9V917_MONBE, A9VA02_MONBE, A9VD66_MONBE, A9VD70_MONBE
Mixed, incl. Apoptotic factor-mediated response, and Ski complex: A9UPJ1_MONBE, A9UQ39_MONBE, A9UUY9_MONBE, A9UVW9_MONBE, A9UWP9_MONBE, A9UXU8_MONBE, A9UZX2_MONBE, A9V2N6_MONBE, A9V6Y7_MONBE, A9V8A8_MONBE, A9V8B2_MONBE, A9V917_MONBE, A9VA02_MONBE, A9VD66_MONBE
Ski complex, and NACHT nucleoside triphosphatase: A9UQ39_MONBE, A9UVW9_MONBE, A9UXU8_MONBE, A9UZX2_MONBE, A9V917_MONBE
Apoptotic factor-mediated response: A9UUY9_MONBE, A9UWP9_MONBE, A9V2N6_MONBE, A9V8A8_MONBE, A9V8B2_MONBE
Mixed, incl. ATPase, dynein-related, AAA domain, and SMN complex: A9UPI7_MONBE, A9USY0_MONBE, A9UYS7_MONBE, A9UZ19_MONBE, A9V2I3_MONBE, A9VD70_MONBE
Transcription export complex 2, and SAC3/GANP family: A9UPU2_MONBE, A9URQ3_MONBE, A9US90_MONBE, A9UUR3_MONBE, A9V923_MONBE
RNA Polymerase II Pre-transcription Events, and Cyclin-dependent protein kinase activity: A9UNY9_MONBE, A9UPD0_MONBE, A9UQW9_MONBE, A9UQZ3_MONBE, A9URC4_MONBE, A9URJ3_MONBE, A9URY1_MONBE, A9USP9_MONBE, A9UT03_MONBE, A9UT42_MONBE, A9UT62_MONBE, A9UTS8_MONBE, A9UU60_MONBE, A9UUK4_MONBE, A9UUX4_MONBE, A9UV49_MONBE, A9UV96_MONBE, A9UW87_MONBE, A9UWX8_MONBE, A9UWX9_MONBE, A9UWZ2_MONBE, A9UWZ3_MONBE, A9UXP5_MONBE, A9UY90_MONBE, A9UYM2_MONBE, A9UZ18_MONBE, A9UZR3_MONBE, A9V0A0_MONBE, A9V0C5_MONBE, A9V115_MONBE, A9V1B5_MONBE, A9V204_MONBE, A9V2K4_MONBE, A9V2R7_MONBE, A9V3D5_MONBE, A9V4D9_MONBE, A9V4V3_MONBE, A9V5B3_MONBE, A9V5W6_MONBE, A9V661_MONBE, A9V6B7_MONBE, A9V8U5_MONBE, A9V8X1_MONBE, A9V9B7_MONBE, A9V9Y8_MONBE, A9VA17_MONBE, A9VA65_MONBE, A9VAM5_MONBE, A9VB16_MONBE, Cdk7, A9VBM0_MONBE, A9VCV6_MONBE
RNA Polymerase II Transcription Elongation: A9UQW9_MONBE, A9URC4_MONBE, A9URJ3_MONBE, A9USP9_MONBE, A9UT03_MONBE, A9UT62_MONBE, A9UUX4_MONBE, A9UV96_MONBE, A9UW87_MONBE, A9UWX8_MONBE, A9UWX9_MONBE, A9UWZ2_MONBE, A9UWZ3_MONBE, A9UY90_MONBE, A9UZR3_MONBE, A9V0C5_MONBE, A9V115_MONBE, A9V204_MONBE, A9V2R7_MONBE, A9V3D5_MONBE, A9V5W6_MONBE, A9V8U5_MONBE, A9V8X1_MONBE, A9V9B7_MONBE, A9V9Y8_MONBE, A9VA17_MONBE, A9VB16_MONBE, A9VCV6_MONBE
RNA Polymerase II Transcription Elongation: A9URC4_MONBE, A9USP9_MONBE, A9UT62_MONBE, A9UUX4_MONBE, A9UV96_MONBE, A9UW87_MONBE, A9UWX8_MONBE, A9UWZ2_MONBE, A9UWZ3_MONBE, A9UY90_MONBE, A9UZR3_MONBE, A9V115_MONBE, A9V204_MONBE, A9V2R7_MONBE, A9V3D5_MONBE, A9V5W6_MONBE, A9V8U5_MONBE, A9V9Y8_MONBE, A9VA17_MONBE, A9VB16_MONBE, A9VCV6_MONBE
RNA polymerase II, core complex, and DSIF complex: A9URC4_MONBE, A9USP9_MONBE, A9UT62_MONBE, A9UUX4_MONBE, A9UY90_MONBE, A9UZR3_MONBE, A9V115_MONBE, A9V2R7_MONBE, A9V5W6_MONBE, A9V8U5_MONBE, A9VCV6_MONBE
DSIF complex, and RNA polymerase II, core complex: A9URC4_MONBE, A9USP9_MONBE, A9UT62_MONBE, A9UZR3_MONBE, A9V115_MONBE, A9V5W6_MONBE
Cdc73/Paf1 complex: A9UV96_MONBE, A9UWX8_MONBE, A9V3D5_MONBE, A9VA17_MONBE, A9VB16_MONBE
Elongin complex, and Nuclear cyclin-dependent protein kinase holoenzyme complex: A9UQW9_MONBE, A9URJ3_MONBE, A9UT03_MONBE, A9V0C5_MONBE, A9V8X1_MONBE
Basal transcription factors, and RNA polymerase II preinitiation complex assembly: A9UNY9_MONBE, A9UPD0_MONBE, A9UQZ3_MONBE, A9URY1_MONBE, A9UTS8_MONBE, A9UU60_MONBE, A9UUK4_MONBE, A9UV49_MONBE, A9UXP5_MONBE, A9UYM2_MONBE, A9V0A0_MONBE, A9V1B5_MONBE, A9V2K4_MONBE, A9V4D9_MONBE, A9V4V3_MONBE, A9V661_MONBE, A9V6B7_MONBE, A9VA65_MONBE, A9VAM5_MONBE, Cdk7, A9VBM0_MONBE
Basal transcription factors: A9UNY9_MONBE, A9UTS8_MONBE, A9UU60_MONBE, A9UUK4_MONBE, A9UV49_MONBE, A9UXP5_MONBE, A9UYM2_MONBE, A9V0A0_MONBE, A9V1B5_MONBE, A9V4V3_MONBE, A9V661_MONBE, A9V6B7_MONBE, A9VA65_MONBE, A9VAM5_MONBE, Cdk7, A9VBM0_MONBE
Basal transcription factors: A9UTS8_MONBE, A9UUK4_MONBE, A9UV49_MONBE, A9V0A0_MONBE, A9V1B5_MONBE, A9V661_MONBE, A9VA65_MONBE, A9VAM5_MONBE, Cdk7, A9VBM0_MONBE
Transcription factor TFIIH holo complex: A9UUK4_MONBE, A9UV49_MONBE, A9V0A0_MONBE, A9VA65_MONBE, A9VAM5_MONBE
Mixed, incl. C2 domain of PTEN tumour-suppressor protein, and Transport protein particle (TRAPP) component: A9UYE8_MONBE, A9V7V7_MONBE, A9V953_MONBE, A9VBG8_MONBE, A9VD03_MONBE
Transcription factor TFIID complex: A9UNY9_MONBE, A9UU60_MONBE, A9UXP5_MONBE, A9V4V3_MONBE, A9V6B7_MONBE
RNA Polymerase III Transcription Initiation, and RNA polymerase I complex: A9UNZ9_MONBE, A9UQK9_MONBE, A9UR01_MONBE, A9UR34_MONBE, A9UR58_MONBE, A9URI1_MONBE, A9USL7_MONBE, A9UTZ6_MONBE, A9UWA6_MONBE, A9UY22_MONBE, A9UYD7_MONBE, A9V2W9_MONBE, A9V5L2_MONBE, A9V6M5_MONBE, A9V8U8_MONBE, A9V961_MONBE, A9V9D0_MONBE, A9VCM2_MONBE, A9VCU6_MONBE
RNA polymerase III complex, and RNA polymerase I complex: A9UR01_MONBE, A9UR34_MONBE, A9USL7_MONBE, A9UTZ6_MONBE, A9UWA6_MONBE, A9UY22_MONBE, A9UYD7_MONBE, A9V2W9_MONBE, A9V6M5_MONBE, A9V8U8_MONBE, A9V961_MONBE, A9V9D0_MONBE, A9VCM2_MONBE, A9VCU6_MONBE
RNA polymerase III complex: A9UR34_MONBE, A9UWA6_MONBE, A9V2W9_MONBE, A9V6M5_MONBE, A9V8U8_MONBE, A9V961_MONBE, A9V9D0_MONBE, A9VCM2_MONBE
RNA polymerase I complex: A9USL7_MONBE, A9UTZ6_MONBE, A9UY22_MONBE, A9UYD7_MONBE, A9VCU6_MONBE
RNA polymerase III transcription regulator complex: A9UNZ9_MONBE, A9UQK9_MONBE, A9UR58_MONBE, A9URI1_MONBE, A9V5L2_MONBE
GPN-loop GTPase, and Dephosphorylation of RNA polymerase II C-terminal domain: A9UV65_MONBE, A9UXY7_MONBE, A9V6Z7_MONBE, A9V7E6_MONBE, A9VBA3_MONBE
beta-1,3-galactosyltransferase activity, and Domain of unknown function DUF3638: A9UNN1_MONBE, A9UPC2_MONBE, A9UTW5_MONBE, A9V355_MONBE, A9V5G8_MONBE, A9V7X6_MONBE, A9V7Y4_MONBE, A9V876_MONBE, A9V877_MONBE, A9V882_MONBE, A9VE26_MONBE
beta-1,3-galactosyltransferase activity, and RNA recognition motif. (a.k.a. RRM, RBD, or RNP domain): A9UTW5_MONBE, A9V355_MONBE, A9V7X6_MONBE, A9V876_MONBE, A9V882_MONBE
Mixed, incl. Mediator complex, and Activator: A9UNN2_MONBE, A9UP56_MONBE, MED15, A9USQ5_MONBE, A9UUZ4_MONBE, A9UWS5_MONBE, MED6, A9V0D9_MONBE, A9V0H4_MONBE, A9V2M8_MONBE, A9V2S2_MONBE, A9V3T0_MONBE, A9V4Q2_MONBE, A9V4Z5_MONBE, A9V6N7_MONBE, MED10, A9VC24_MONBE, A9VCK3_MONBE, A9VD89_MONBE
Mixed, incl. RNA polymerase II CTD heptapeptide repeat kinase activity, and SWEET sugar transporter: A9UNN2_MONBE, A9UP56_MONBE, A9UWS5_MONBE, A9V2S2_MONBE, A9V6N7_MONBE, A9VC24_MONBE
Mediator complex: A9UUZ4_MONBE, MED6, A9V2M8_MONBE, A9V3T0_MONBE, A9VCK3_MONBE
Mixed, incl. mRNA 3-end processing, and RNA polymerase II transcribes snRNA genes: A9UPI9_MONBE, A9UQH8_MONBE, A9UQJ4_MONBE, A9UQZ7_MONBE, A9URE2_MONBE, A9URI3_MONBE, A9URK0_MONBE, A9UT00_MONBE, A9UTC7_MONBE, A9UTK2_MONBE, A9UVQ1_MONBE, A9UW59_MONBE, A9UWX5_MONBE, A9UX46_MONBE, A9UZ12_MONBE, A9UZH6_MONBE, A9UZL2_MONBE, A9V1G6_MONBE, A9V2G8_MONBE, A9V338_MONBE, A9V3E6_MONBE, A9V3G3_MONBE, A9V3K9_MONBE, A9V4L8_MONBE, A9V4P9_MONBE, A9V4X3_MONBE, A9V527_MONBE, A9V6Q2_MONBE, A9V6R8_MONBE, A9V6W3_MONBE, A9V968_MONBE, A9V9A9_MONBE, A9V9K0_MONBE, A9VA41_MONBE, A9VA75_MONBE, A9VAK6_MONBE, A9VAW0_MONBE, A9VC93_MONBE, A9VCJ0_MONBE, A9VDN6_MONBE
mRNA 3-end processing, and DNA-templated transcription, termination: A9UPI9_MONBE, A9UQH8_MONBE, A9UQJ4_MONBE, A9UQZ7_MONBE, A9URI3_MONBE, A9URK0_MONBE, A9UTC7_MONBE, A9UVQ1_MONBE, A9UWX5_MONBE, A9UX46_MONBE, A9UZ12_MONBE, A9V1G6_MONBE, A9V3E6_MONBE, A9V3G3_MONBE, A9V3K9_MONBE, A9V6R8_MONBE, A9V9A9_MONBE, A9V9K0_MONBE, A9VA41_MONBE, A9VA75_MONBE, A9VAK6_MONBE, A9VAW0_MONBE
mRNA 3-end processing, and Protein suppressor of sable-like: A9UQH8_MONBE, A9UQJ4_MONBE, A9UQZ7_MONBE, A9URI3_MONBE, A9URK0_MONBE, A9UX46_MONBE, A9UZ12_MONBE, A9V3E6_MONBE, A9V3G3_MONBE, A9V3K9_MONBE, A9V9A9_MONBE, A9V9K0_MONBE, A9VA41_MONBE, A9VA75_MONBE, A9VAK6_MONBE, A9VAW0_MONBE
mRNA polyadenylation, and Protein suppressor of sable-like: A9UQJ4_MONBE, A9UQZ7_MONBE, A9URI3_MONBE, A9URK0_MONBE, A9UZ12_MONBE, A9V3E6_MONBE, A9V3G3_MONBE, A9V3K9_MONBE, A9V9K0_MONBE, A9VA41_MONBE, A9VAW0_MONBE
mRNA cleavage and polyadenylation specificity factor complex: A9URI3_MONBE, A9UZ12_MONBE, A9V3G3_MONBE, A9V3K9_MONBE, A9V9K0_MONBE, A9VA41_MONBE
Processing of Intronless Pre-mRNAs: A9UQH8_MONBE, A9UX46_MONBE, A9V9A9_MONBE, A9VA75_MONBE, A9VAK6_MONBE
DNA-templated transcription, termination, and CID domain: A9UPI9_MONBE, A9UTC7_MONBE, A9UVQ1_MONBE, A9UWX5_MONBE, A9V1G6_MONBE, A9V6R8_MONBE
Protein tyrosine phosphatase, catalytic domain, and Leucine-rich repeats, typical (most populated) subfamily: A9UNQ3_MONBE, A9UPX6_MONBE, A9UPY9_MONBE, A9USL3_MONBE, A9UT98_MONBE, A9UTF3_MONBE, A9UTL0_MONBE, A9UU56_MONBE, A9UUF2_MONBE, A9UUF4_MONBE, A9UUP1_MONBE, A9UV08_MONBE, A9UVA6_MONBE, A9UVN4_MONBE, A9UVU4_MONBE, A9UVX9_MONBE, A9UW17_MONBE, A9UWK1_MONBE, A9UX91_MONBE, A9UXB5_MONBE, A9UXR1_MONBE, A9UYB5_MONBE, A9UYU9_MONBE, A9UYX8_MONBE, A9V0F8_MONBE, A9V0Q7_MONBE, A9V0U1_MONBE, A9V1H0_MONBE, A9V1U2_MONBE, A9V242_MONBE, A9V253_MONBE, A9V2D4_MONBE, A9V3M3_MONBE, A9V4M2_MONBE, A9V579_MONBE, A9V5S7_MONBE, A9V5X4_MONBE, A9V688_MONBE, A9V6I5_MONBE, A9V6K4_MONBE, A9V6T9_MONBE, A9V783_MONBE, A9V7V2_MONBE, A9V8G7_MONBE, A9V8L3_MONBE, A9V8P9_MONBE, A9V9L0_MONBE, A9VBR9_MONBE, A9VC73_MONBE, A9VCA3_MONBE, A9VD54_MONBE, A9VD80_MONBE, A9VDW5_MONBE
